Chromatin organisation > DNA methylation > RNA-independent DNA methylation > BRAT1-BRP1 anti-silencing regulator complex > component BRP1
Oryza alta, MapMan bin assignment (PLAZA 5.0)

Identifier: 12.5.2.6.2
Parent bin: Chromatin organisation > DNA methylation > RNA-independent DNA methylation > BRAT1-BRP1 anti-silencing regulator complex

Genes assigned to this bin (1):
- GWHGAZTO004305
